L-proline degradation into L-glutamate in Streptomyces aurantiacus JA 4570

Class: Amino-acid degradation. Proteins placed by automatic annotation (unreviewed entries).

Sub-pathway: L-glutamate from L-proline
Step 1 of 2: proline dehydrogenase (EC 1.5.5.2). Genes: STRAU_6958 (S3ZNR7)
  L-proline + a quinone = (S)-1-pyrroline-5-carboxylate + a quinol + H(+) [RHEA:23784]
Step 2 of 2: L-glutamate gamma-semialdehyde dehydrogenase (EC 1.2.1.88). Genes: STRAU_6957 (S3ZBJ8)
  L-glutamate 5-semialdehyde + NAD(+) + H2O = L-glutamate + NADH + 2 H(+) [RHEA:30235]
